Gut microbiome atlas model msp_1294: Valine, leucine and isoleucine biosynthesis
Organism: unclassified Veillonella (metagenomic species pangenome msp_1294)
9 reactions.
The model file names no subsystems; reactions are grouped by the subsystem or pathway that their identifiers have in BiGG, VMH, KEGG or MetaCyc, so a group may be only a fragment of its pathway.

1. rxn00735, EC 1.1.1.85
   NADH + CO2 + 2-Oxobutyrate <=> NAD + D-erythro-3-Methylmalate  (cytosol)

2. rxn02751
   H2O + Citraconate <=> D-erythro-3-Methylmalate  (cytosol)

3. 3-Carboxy-3-hydroxy-4-methylpentanoate 3-methyl-2-oxobutanoate-lyase (rxn00902), EC 2.3.3.13, 4.1.3.12
   H2O + Acetyl-CoA + 3-Methyl-2-oxobutanoate => CoA + H+ + 2-Isopropylmalate  (cytosol)

4. 2-Isopropylmalate hydro-lyase (rxn02789), EC 4.2.1.33
   2-Isopropylmalate <=> H2O + 2-Isopropylmaleate  (cytosol)

5. 3-Isopropylmalate hydro-lyase (rxn02811), EC 4.2.1.33
   3-Isopropylmalate <=> H2O + 2-Isopropylmaleate  (cytosol)

6. (R)-2-Methylmalate hydro-lyase (rxn02749), EC 4.2.1.35
   D-Citramalate <=> H2O + Citraconate  (cytosol)

7. 3-Isopropylmalate:NAD+ oxidoreductase (rxn03062), EC 1.1.1.85
   NAD + 3-Isopropylmalate <=> NADH + H+ + 2-isopropyl-3-oxosuccinate  (cytosol)

8. (R)-2,3-Dihydroxy-3-methylpentanoate hydro-lyase (rxn03437), EC 4.2.1.9
   2,3-Dihydroxy-3-methylvalerate => H2O + 3MOP  (cytosol)

9. 2-aceto-2-hydroxybutanoate synthase (rxn08043), EC 4.1.3.18
   Pyruvate + H+ + 2-Oxobutyrate => CO2 + 2-Aceto-2-hydroxybutanoate  (cytosol)